Organism: Streptomyces malaysiensis. Proteins placed by automatic annotation (unreviewed entries).

Member: 2-phospho-L-lactate transferase (EC 2.7.8.28). Genes: fbiA (SMF913_13884, A0A2J7ZCD7)
  enolpyruvoyl-2-diphospho-5'-guanosine + 7,8-didemethyl-8-hydroxy-5-deazariboflavin = dehydro coenzyme F420-0 + GMP + H(+) [RHEA:27510]
Member: phosphoenolpyruvate guanylyltransferase (EC 2.7.7.105). Genes: fbiD (SMF913_27402, A0A2J7YV82), fbiD (SMF913_28113, A0A2J7YX90)
  phosphoenolpyruvate + GTP + H(+) = enolpyruvoyl-2-diphospho-5'-guanosine + diphosphate [RHEA:30519]
Member: coenzyme F420-0:L-glutamate ligase (EC 6.3.2.31); coenzyme F420-1:gamma-L-glutamate ligase (EC 6.3.2.34); dehydro coenzyme F420 reductase (EC 1.3.8.17). Genes: fbiB (SMF913_13885, A0A2J7ZC57)
  oxidized coenzyme F420-0 + GTP + L-glutamate = oxidized coenzyme F420-1 + GDP + phosphate + H(+) [RHEA:30555]
  oxidized coenzyme F420-1 + GTP + L-glutamate = oxidized coenzyme F420-2 + GDP + phosphate + H(+) [RHEA:30523]
  oxidized coenzyme F420-0 + FMN + H(+) = dehydro coenzyme F420-0 + FMNH2 [RHEA:60360]

Pathway: coenzyme F420 biosynthesis (cofactor biosynthesis) in Streptomyces malaysiensis.
